# Cell cycle organisation > DNA replication > elongation > DNA polymerase delta complex > component POLD2

Organism: Setaria italica
Source: MapMan bin assignment (PLAZA 5.0)

Genes assigned to this bin (1):
- Seita.9G556100

Identifier: 13.2.3.2.2
Parent bin: Cell cycle organisation > DNA replication > elongation > DNA polymerase delta complex
